Asparagine biosynthesis in archaeon GW2011 AR15

Genome GCA_000830295.1 (Other_Archaea); 1 of 2 orthologous groups present.

- AsnB, Asparagine synthetase B (glutamine-hydrolyzing) (COG0367; EC 6.3.5.4): QT06_C0001G0647 (AJF61487.1, 306 aa), QT06_C0001G0996 (AJF61824.1, 618 aa), QT06_C0001G1001 (AJF61829.1, 621 aa)
  L-aspartate + L-glutamine + ATP + H2O = L-asparagine + L-glutamate + AMP + diphosphate + H(+)
Not found in this genome: AsnA (COG2502)
